A KEGG organism pathway
Organism: Pseudarthrobacter sp. NIBRBAC000502771 (Prokaryotes > Bacteria > Actinomycetota > Pseudarthrobacter)
Genes are placed on KEGG's reference pathway by orthology. The organism may not use every step.

[Reaction sequence 1]
Step 1: D-Fructose 6-phosphate <=> D-Mannose 6-phosphate. D-Mannose 6-phosphate <=> D-Fructose 6-phosphate (R00772, EC 5.3.1.8). Catalysed by mannose-6-phosphate isomerase: manA (NIBR502771_19545).
Step 2: D-Mannose 6-phosphate <=> D-Mannose 1-phosphate (R01818, EC 5.4.2.8). Catalysed by phosphomannomutase: NIBR502771_01310, NIBR502771_19290.
Step 3: D-Mannose 1-phosphate => GDP-mannose. GTP + D-Mannose 1-phosphate <=> Diphosphate + GDP-mannose (R00885, EC 2.7.7.13). Catalysed by mannose-1-phosphate guanylyltransferase: NIBR502771_19805.

[Further reactions]
* D-Fructose => D-Fructose 6-phosphate. ATP + D-Fructose <=> ADP + D-Fructose 6-phosphate (R00760, EC 2.7.1.4). Catalysed by fructokinase: NIBR502771_04540, NIBR502771_15940.
* D-Fructose 6-phosphate => D-Fructose 1,6-bisphosphate. ATP + D-Fructose 6-phosphate <=> ADP + D-Fructose 1,6-bisphosphate (R00756, EC 2.7.1.11). Catalysed by ATP-dependent phosphofructokinase / diphosphate-dependent phosphofructokinase: NIBR502771_10710, NIBR502771_12345.
* D-Fructose 1,6-bisphosphate => D-Fructose 6-phosphate. D-Fructose 1,6-bisphosphate + H2O <=> D-Fructose 6-phosphate + Orthophosphate (R00762, EC 3.1.3.11). Catalysed by fructose-1,6-bisphosphatase II: glpX (NIBR502771_19555).
* D-Fructose 6-phosphate <=> D-Fructose 1,6-bisphosphate. Diphosphate + D-Fructose 6-phosphate <=> Orthophosphate + D-Fructose 1,6-bisphosphate (R00764, EC 2.7.1.90). Catalysed by ATP-dependent phosphofructokinase / diphosphate-dependent phosphofructokinase: NIBR502771_10710, NIBR502771_12345.
* D-Fructose 1,6-bisphosphate <=> D-Glyceraldehyde 3-phosphate. D-Fructose 1,6-bisphosphate <=> Glycerone phosphate + D-Glyceraldehyde 3-phosphate (R01068, EC 4.1.2.13). Catalysed by fructose-bisphosphate aldolase, class II: fbaA (NIBR502771_02400).
* D-Glyceraldehyde 3-phosphate <=> Glycerone phosphate (R01015, EC 5.3.1.1). Catalysed by triosephosphate isomerase (TIM): NIBR502771_00620, NIBR502771_15310.
* D-Fructose 1-phosphate <=> Glycerone phosphate + D-Glyceraldehyde (R02568, EC 4.1.2.13). Catalysed by fructose-bisphosphate aldolase, class II: fbaA.
* D-Fructose 1-phosphate => D-Fructose 1,6-bisphosphate. ATP + D-Fructose 1-phosphate <=> ADP + D-Fructose 1,6-bisphosphate (R13203, EC 2.7.1.56). Catalysed by 1-phosphofructokinase: NIBR502771_03055.
* D-Fructose => D-Fructose 1-phosphate. Protein N(pi)-phospho-L-histidine + D-Fructose <=> Protein histidine + D-Fructose 1-phosphate (R03232, EC 2.7.1.202). Catalysed by fructose PTS system EIIA component: NIBR502771_11350; fructose PTS system EIIBC or EIIC component: NIBR502771_03060.
* Fructan => D-Fructose. Fructan(n+1) + H2O <=> D-Fructose + Fructan(n) (R00879, EC 3.2.1.80). Catalysed by fructan beta-fructosidase: NIBR502771_15895.
* L-Rhamnose <=> L-Rhamnulose (R02437, EC 5.3.1.14). Catalysed by L-rhamnose isomerase / sugar isomerase: rhaI (NIBR502771_08805).
* L-Rhamnulose => L-Rhamnulose 1-phosphate. ATP + L-Rhamnulose <=> ADP + L-Rhamnulose 1-phosphate (R03014, EC 2.7.1.5). Catalysed by rhamnulokinase: NIBR502771_08815.
* 2-Dehydro-3-deoxy-L-rhamnonate => 2,4-Diketo-3-deoxy-L-fuconate. 2-Dehydro-3-deoxy-L-rhamnonate + NAD+ <=> 2,4-Diketo-3-deoxy-L-fuconate + NADH + H+ (R11339, EC 1.1.1.401). Catalysed by 2-dehydro-3-deoxy-L-rhamnonate dehydrogenase (NAD+): NIBR502771_02820.
* D-Sorbitol <=> D-Fructose. D-Sorbitol + NAD+ <=> D-Fructose + NADH + H+ (R00875, EC 1.1.1.14). Catalysed by L-iditol 2-dehydrogenase: NIBR502771_20600.
* alpha-D-Glucose <=> D-Fructose (R00878, EC 5.3.1.5). Catalysed by xylose isomerase: xylA (NIBR502771_13530).
* D-Sorbitol => alpha-D-Glucose. D-Sorbitol + Oxygen <=> alpha-D-Glucose + Hydrogen peroxide (R11620, EC 1.1.3.41). Catalysed by alditol oxidase: NIBR502771_05040.
* D-Allose 6-phosphate <=> D-Allulose 6-phosphate (R09030, EC 5.3.1.6). Catalysed by ribose 5-phosphate isomerase B: NIBR502771_00640, NIBR502771_03585, NIBR502771_13595.
* D-Mannitol 1-phosphate <=> D-Fructose 6-phosphate. D-Mannitol 1-phosphate + NAD+ <=> D-Fructose 6-phosphate + NADH + H+ (R00758, EC 1.1.1.17). Catalysed by mannitol-1-phosphate 5-dehydrogenase: NIBR502771_06070.
* Mannitol => D-Mannitol 1-phosphate. Protein N(pi)-phospho-L-histidine + Mannitol <=> Protein histidine + D-Mannitol 1-phosphate (R02704, EC 2.7.1.197). Catalysed by mannitol PTS system EIICBA or EIICB component: NIBR502771_06065.

This pathway is Fructose and mannose metabolism - Pseudarthrobacter sp. NIBRBAC000502771.
KEGG pathway psni00051
Class: Metabolism > Carbohydrate metabolism

[Modules complete in this genome]
* GDP-Man biosynthesis, Fru-6P => GDP-Man (M01000)
